A KEGG organism pathway
Organism: Azospira restricta (Prokaryotes > Bacteria > Betaproteobacteria > Azospira)
Projected from a reference pathway through KEGG orthologs, so not all of it need apply to this organism.

Reactions:
* Propanoyl-CoA <=> Propenoyl-CoA. Electron-transferring flavoprotein + Propanoyl-CoA <=> Reduced electron-transferring flavoprotein + Propenoyl-CoA (R04432, EC 1.3.8.1). Catalysed by butyryl-CoA dehydrogenase: IWH25_03950.
* Propenoyl-CoA <=> 3-Hydroxypropionyl-CoA. 3-Hydroxypropionyl-CoA <=> Propenoyl-CoA + H2O (R03045, EC 4.2.1.17). Catalysed by enoyl-CoA hydratase: IWH25_13395; 3-hydroxyacyl-CoA dehydrogenase / enoyl-CoA hydratase / 3-hydroxybutyryl-CoA epimerase: IWH25_06215.
* 3-Oxopropanoate => Acetyl-CoA. 3-Oxopropanoate + CoA + NAD+ <=> Acetyl-CoA + CO2 + NADH + H+ (R00705, EC 1.2.1.18, 1.2.1.27). Catalysed by malonate-semialdehyde dehydrogenase (acetylating) / methylmalonate-semialdehyde dehydrogenase: IWH25_16280, IWH25_17400.
* 3-Oxopropanoate => Acetyl-CoA. 3-Oxopropanoate + CoA + NADP+ <=> Acetyl-CoA + CO2 + NADPH + H+ (R00706, EC 1.2.1.18). Catalysed by malonate-semialdehyde dehydrogenase (acetylating) / methylmalonate-semialdehyde dehydrogenase: IWH25_16280, IWH25_17400.
* beta-Alanine => Pantothenate. ATP + (R)-Pantoate + beta-Alanine <=> AMP + Diphosphate + Pantothenate (R02473, EC 6.3.2.1). Catalysed by pantoate--beta-alanine ligase: IWH25_17815.
* L-Aspartate => beta-Alanine. L-Aspartate <=> beta-Alanine + CO2 (R00489, EC 4.1.1.11). Catalysed by aspartate 1-decarboxylase: IWH25_17820.
* Malonyl-CoA => Acetyl-CoA. Malonyl-CoA <=> Acetyl-CoA + CO2 (R00233, EC 4.1.1.9). Catalysed by malonyl-CoA decarboxylase: IWH25_02265.
* 3-Aminopropanal => beta-Alanine. 3-Aminopropanal + NAD+ + H2O <=> beta-Alanine + NADH + H+ (R00904, EC 1.2.1.3). Catalysed by aldehyde dehydrogenase (NAD+): IWH25_02645, IWH25_10800.
* 4-Aminobutyraldehyde => 4-Aminobutanoate. 4-Aminobutyraldehyde + NAD+ + H2O <=> 4-Aminobutanoate + NADH + H+ (R02549, EC 1.2.1.3). Catalysed by aldehyde dehydrogenase (NAD+): IWH25_02645, IWH25_10800.

This pathway is beta-Alanine metabolism - Azospira restricta.
KEGG pathway ares00410
Class: Metabolism > Metabolism of other amino acids
